Phototransduction - Struthio camelus australis (South African ostrich)
KEGG pathway scam04744
Organism: Struthio camelus australis (South African ostrich) (Eukaryotes > Animals > Birds > Palaeognathae)
Projected from a reference pathway through KEGG orthologs, so not all of it need apply to this organism.
Class: Organismal Systems > Sensory system

Interactions and regulation (reference wiring, genes placed by orthology)
- Calcium cation binds GUCA1A group (GUCA1A, GUCA1B, GUCA1C, 104153846 [GUCA1]).
- GUCA1A group inhibits GUCY2F.
- GUCY2F activates 3',5'-Cyclic GMP.
- 104150338 [RCVRN] inhibits GRK7.
- 104150338 [RCVRN] binds Calcium cation.
- Calcium cation binds CALM2/CALM1/CALML4.
- CALM2/CALM1/CALML4 inhibits CNGA1/CNGB1.
- 3',5'-Cyclic GMP binds CNGA1/CNGB1.
- 104150338 [RCVRN] dissociates from Calcium cation.
- GRK7 inhibits RHO/104142095 [RHO] by phosphorylation.
- RHO/104142095 [RHO] activates GNAT2/GNAT1/GNB1.
- GNAT2/GNAT1/GNB1 activates PDE6B/104139551 [PDE6B].
- SAG inhibits RHO/104142095 [RHO].
- RGS9 inhibits GNAT2/GNAT1/GNB1.
- Magnesium cation binds GUCA1A group.
- GUCA1A group activates GUCY2F.
- RHO/104142095 [RHO] binds 11-cis-Retinal.
- Retinal binds RHO/104142095 [RHO].
- 3',5'-Cyclic GMP dissociates from CNGA1/CNGB1.

Genes
- RHO (104148138): rhodopsin [K04250]
- 104142095: green-sensitive opsin isoform X1 [K04250]
- GRK7 (104153197): G protein-coupled receptor kinase 7 [K00909; EC 2.7.11.14]
- 104150338: visinin-like [K13764]
- SAG (104140762): S-arrestin [K19627]
- GNAT2 (104142564): guanine nucleotide-binding protein G(t) subunit alpha-2 [K04631]
- GNAT1 (104142891): guanine nucleotide-binding protein G(t) subunit alpha-1 isoform X1 [K04631]
- GNB1 (104141938): guanine nucleotide-binding protein G(I)/G(S)/G(T) subunit beta-1 [K04536]
- RGS9 (104146775): regulator of G-protein signaling 9 isoform X1 [K13765]
- PDE6B (104152305): rod cGMP-specific 3',5'-cyclic phosphodiesterase subunit beta [K13756; EC 3.1.4.35]
- 104139551: rod cGMP-specific 3',5'-cyclic phosphodiesterase subunit beta-like isoform X1 [K13756; EC 3.1.4.35]
- GUCY2F (104152800): retinal guanylyl cyclase 2 [K12322; EC 4.6.1.2]
- GUCA1A (104142310): guanylyl cyclase-activating protein 1 [K08328]
- GUCA1B (104142311): guanylyl cyclase-activating protein 2 [K08328]
- 104153846: guanylyl cyclase-activating protein 1-like [K08328]
- GUCA1C (104144214): guanylyl cyclase-activating protein 3 isoform X1 [K08328]
- SLC24A1 (104148148): sodium/potassium/calcium exchanger 1 [K13749]
- CALM2 (104144979): calmodulin [K02183]
- CALM1 (104153787): LOW QUALITY PROTEIN: calmodulin [K02183]
- CALML4 (104139217): calmodulin-like protein 4 isoform X1 [K02183]
- CNGA1 (104148721): cGMP-gated cation channel alpha-1 [K04948]
- CNGB1 (104138449): LOW QUALITY PROTEIN: cyclic nucleotide-gated cation channel beta-1 [K04952]
